Vesicle trafficking > post-Golgi trafficking > vesicle tethering > RAB-GTPase activities > E-class RAB GTPase
Saccharum spontaneum, MapMan bin assignment (PLAZA 5.0)

Identifier: 22.3.4.1.5
Parent bin: Vesicle trafficking > post-Golgi trafficking > vesicle tethering > RAB-GTPase activities

Genes assigned to this bin (12):
Sspon.01G0031230-1A, Sspon.01G0031230-2B, Sspon.01G0031230-3D, Sspon.02G0021850-1A, Sspon.02G0021850-2B, Sspon.02G0021850-3C, Sspon.02G0022790-2C, Sspon.02G0022800-1A, Sspon.02G0022800-2B, Sspon.02G0057880-1D, Sspon.07G0006240-1A, Sspon.07G0006240-2B
